Organism: Liberibacter crescens BT-1, genome GCF_000325745.1 (Alphaproteobacteria); 3 of 12 orthologous groups of one pathway present.

- RlmE, 23S rRNA U2552 (ribose-2'-O)-methylase RlmE/FtsJ (COG0293; EC 2.1.1.166): B488_RS05145 (WP_015273475.1, 231 aa)
- RlmN, 23S rRNA A2503 and tRNA A37 adenine C2-methylase RlmN (COG0820; EC 2.1.1.192): B488_RS03225 (WP_051012113.1, 381 aa)
- RluA, 23S rRNA- or tRNA-specific pseudouridine synthase RluA (COG0564; EC 5.4.99.28;EC 5.4.99.29): B488_RS05685 (WP_015273585.1, 327 aa), B488_RS05695 (WP_015273587.1, 341 aa)
Not found in this genome: RlmF (COG3129), RlmH (COG1576), RlmJ (COG2961), RlmK (COG1092), RlmL (COG0116), RlmM (COG2933), RlhA (COG0826), MrnC (COG1939), YhaM (COG3481)

Pathway or system: 23S rRNA modification.
